Organism: Chlorocebus sabaeus
Source: Rat Genome Database Pathway Ontology annotations
Evidence codes: ISO sequence orthology

Genes annotated directly: ISO from SMPDB (11):
- ABCB1 (ATP binding cassette subfamily B member 1)
- ABCC2 (ATP binding cassette subfamily C member 2)
- ABCG2 (ATP binding cassette subfamily G member 2 (JR blood group))
- CYP2C8 (cytochrome P450 family 2 subfamily C member 8)
- CYP3A4 (cytochrome P450 family 3 subfamily A member 4)
- CYP3A5 (cytochrome P450 family 3 subfamily A member 5)
- IMPDH1 (inosine monophosphate dehydrogenase 1)
- IMPDH2 (inosine monophosphate dehydrogenase 2)
- LOC103233018 (liver carboxylesterase 1)
- SLCO1B1 (solute carrier organic anion transporter family member 1B1)
- SLCO1B3 (solute carrier organic anion transporter family member 1B3)

Pathway: mycophenolic acid pharmacokinetics pathway
The pathway of processing - absorption, distribution, metabolism or elimination - of mycophenolic acid. Genetic variations can result in changes in the availability of the drug.
Identifier: PW:0002508
Parent terms: is a mycophenolic acid drug pathway
